EMBL GEMs Algoriphagus marinus am2: Reactions with no subsystem
Organism: Algoriphagus marinus am2
18 reactions and 13 genes.

reaction | equation | compartment | EC | gene rule | PMID
ALAD_syn: L-alanine dehydrogenase | H+ + NADH + Ammonium + Pyruvate → L-Alanine + H2O + NAD+ | cytosol | 1.4.1.1 | WP_075352245.1 | -
Growth: Biomass reaction | 0.000215957 10-Formyltetrahydrofolate + 0.497466 L-Alanine + 0.000215957 S-Adenosyl-L-methionine + 0.286451 L-Arginine + 0.233442 L-Asparagine + 0.233442 L-Aspartate + 52.4155 ATP + 0.00504062 Calcium + 0.00504062 Chloride + 0.000557809 CoA + 9.68419e-05 Co2+ + 0.129292 CTP + 0.000686609 Cu2+ + 0.0886878 L-Cysteine + 0.0253397 DATP + 0.0261638 DCTP + 0.0261638 DGTP + 0.0253397 DTTP + 0.000215957 FAD + 0.00650293 Fe2+ + 0.00756142 Fe3+ + 0.254849 L-Glutamine + 0.254849 L-Glutamate + 0.59329 Glycine + 0.208303 GTP + 47.0666 H2O + 0.0917461 L-Histidine + 0.281354 L-Isoleucine + 0.189029 Potassium + 0.436303 L-Leucine + 0.332324 L-Lysine + 0.148832 L-Methionine + 0.00840103 Magnesium + 0.000215957 5,10-Methylenetetrahydrofolate + 0.000669178 Mn2+ + 9.68419e-05 Menaquinol 8 + 0.00177318 NAD+ + 0.000432883 NADP+ + 0.179414 L-Phenylalanine + 0.214074 L-Proline + 0.000215957 Pyridoxal 5'-phosphate + 0.000215957 Riboflavin + 0.208977 L-Serine + 0.004201 Sulfate + 0.000215957 5,6,7,8-Tetrahydrofolate + 0.000215957 Thiamine diphosphate + 0.245675 L-Threonine + 0.0550478 L-Tryptophan + 0.133541 L-Tyrosine + 0.0968419 Undecaprenyl-diphospho-N-acetylmuramoyl-(N-acetylglucosamine)-L-ala-D-glu-meso-2,6-diaminopimeloyl-D-ala-D-ala + 0.139553 UTP + 0.409798 L-Valine + 0.000330231 Zinc → 52.2462 ADP + 52.2462 H+ + 52.242 Phosphate + 0.749462 Diphosphate | cytosol | - | - | -
CMLDC: 4 carboxymuconolactone decarboxylase | 4-Carboxymuconolactone → CO2 + H+ + 5-Oxo-4,5-dihydrofuran-2-acetate | cytosol | 4.1.1.44 | WP_075348774.1 | -
CYSS2 | O-Acetyl-L-serine + Thiosulfate → Acetate + S-Sulfo-L-cysteine | cytosol | 2.5.1.47 | WP_075349353.1 | -
CYSTAi: Cysteine transaminase irreversible | L-Glutamate + Mercaptopyruvate → 2-Oxoglutarate + L-Cysteine | cytosol | 2.6.1.3 | - | -
CYSLY3: Cysteine lyase (nadph) | L-Cysteine + H+ + NADPH → L-Alanine + Hydrogen sulfide + NADP+ | cytosol | - | WP_075351432.1 | -
CYSTS_2: Cystathionine b synthase | L-Homocysteine + L-Serine → H2O + L Cystathionine | cytosol | - | - | -
CYSTGL_1: Cystathionine g lyase | H2O + L Cystathionine → 2-Oxobutanoate + L-Cysteine + Ammonium | cytosol | - | WP_075352478.1 | -
ECOAH5_2: 3 hydroxyacyl CoA dehydratase  3 hydroxydodecanoyl CoA | (S)-3-Hydroxydodecanoyl-CoA ⇌ H2O + Trans Dodec 2 enoyl CoA | cytosol | - | - | -
GTHPe_1: Glutathione peroxidase | Oxidized glutathione + 2 H2O ⇌ 2 Reduced glutathione + Hydrogen peroxide | extracellular space | - | WP_075352300.1 | -
HACD1_2: 3 hydroxyacyl CoA dehydrogenase  acetoacetyl CoA | Acetoacetyl-CoA + H+ + NADH ⇌ NAD+ + S 3 Hydroxybutyryl CoA | cytosol | - | WP_075348783.1 or WP_075351099.1 | -
ECOAH1_2: 3 hydroxyacyl CoA dehydratase  3 hydroxybutanoyl CoA | S 3 Hydroxybutyryl CoA ⇌ Crotonoyl-CoA + H2O | cytosol | - | - | -
HMGCOASi: Hydroxymethylglutaryl CoA synthase (ir) | Acetoacetyl-CoA + Acetyl-CoA + H2O → CoA + H+ + Hydroxymethylglutaryl CoA | cytosol | 2.3.3.10 | - | -
ICH: IMP cyclohydrolase | 5-Formamido-1-(5-phospho-D-ribosyl)imidazole-4-carboxamide → H2O + IMP | cytosol | 3.5.4.10 | WP_075350413.1 | -
NCTPPRT: Nicotinate phosphoribosyltransferase | Nicotinate D-ribonucleotide + Diphosphate ⇌ H+ + Nicotinate + 5-Phospho-alpha-D-ribose 1-diphosphate | cytosol | - | WP_075351175.1 | -
PGK_1: Phosphoglycerate kinase | 3-Phospho-D-glyceroyl phosphate + ADP ⇌ 3-Phospho-D-glycerate + ATP | cytosol | - | WP_075350544.1 | -
PGM_1: Phosphoglycerate mutase | 3-Phospho-D-glycerate ⇌ D-Glycerate 2-phosphate | cytosol | 5.4.2.12 | WP_075348891.1 | -
XYLI2i: Xylose isomerase | D-Fructose → D-Glucose | cytosol | 5.3.1.5 | WP_075351408.1 | -

Genes: WP_075352245.1, WP_075348774.1, WP_075351432.1, WP_075349353.1, WP_075352478.1, WP_075352300.1, WP_075348783.1, WP_075351099.1, WP_075350413.1, WP_075351175.1, WP_075350544.1, WP_075348891.1, WP_075351408.1